Organism: Eucalyptus grandis
Source: MapMan bin assignment (PLAZA 5.0)

Genes assigned to this bin (5):
- LOC104418887 (protein BASIC PENTACYSTEINE4)
- LOC104441262 (protein BASIC PENTACYSTEINE6)
- LOC104444258 (protein BASIC PENTACYSTEINE7)
- LOC104453628 (protein BASIC PENTACYSTEINE2)
- LOC104456383 (protein BASIC PENTACYSTEINE2)

MapMan bin: RNA biosynthesis > transcriptional regulation > transcription factor (BBR/BPC)
Identifier: 15.5.32
Parent bin: RNA biosynthesis > transcriptional regulation
